Siroheme biosynthesis in Mesobacillus persicus

Class: Porphyrin-containing compound metabolism. Proteins placed by automatic annotation (unreviewed entries).

Sub-pathway: sirohydrochlorin from precorrin-2
Step 1 of 1: precorrin-2 dehydrogenase (EC 1.3.1.76). Genes: SAMN05192533_110187 (A0A1H8F1K5)
  precorrin-2 + NAD(+) = sirohydrochlorin + NADH + 2 H(+) [RHEA:15613]
